Blood group biosynthesis in Camelus dromedarius
Subsystem of 9838 (GEMsforTrophicLevels), a genome-scale metabolic model of Camelus dromedarius. It holds 43 reactions and 13 genes.

reaction | equation | compartment | EC | gene rule | PMID
HMR_8275 | LacCer pool + UDP-N-acetylglucosamine → H+ + lc3Cer + UDP | Golgi apparatus | 2.4.1.206 | B3GNT5 | -
HMR_8276 | lc3Cer + UDP-galactose → H+ + lc4Cer + UDP | Golgi apparatus | 2.4.1.- | B3GALT5 | -
HMR_8262 | GDP-L-fucose + lc4Cer → GDP + H+ + type I H glycolipid | Golgi apparatus | 2.4.1.69 | FUT2 or FUT1 or ENSCDRG00005017086 | -
HMR_8263 | type I H glycolipid + UDP-N-acetyl-D-galactosamine → H+ + type I A glycolipid + UDP | Golgi apparatus | - | ABO | -
HMR_8267 | type I H glycolipid + UDP-galactose → H+ + type I B glycolipid + UDP | Golgi apparatus | 2.4.1.40 | ABO | -
HMR_8318 | CMP-N-acetylneuraminate + lc4Cer → acngalacglcgalgluside heparan sulfate + CMP + H+ | Golgi apparatus | 2.4.99.6 | ST3GAL3 or ST3GAL4 | -
HMR_8277 | lc3Cer + UDP-galactose → H+ + lactoneotetraosylceramide + UDP | Golgi apparatus | 2.4.1.- | B3GNT3 | -
HMR_8278 | lactoneotetraosylceramide + UDP-N-acetylglucosamine → H+ + nLc5Cer + UDP | Golgi apparatus | 2.4.1.- | B3GNT2 | -
HMR_8279 | nLc5Cer [Golgi apparatus] + UDP-galactose [Golgi apparatus] → H+ [Golgi apparatus] + nLc6Cer [cytosol] + UDP [Golgi apparatus] | several | 2.4.1.- | B3GNT3 | -
UDP-GlcNac:Betagal Beta-1, 3-N-Acetylglucosaminyltransferase 3, Golgi Apparatus | nLc5Cer + UDP-galactose → H+ + nLc6Cer + UDP | Golgi apparatus | - | B3GNT3 | 10072769
HMR_8291 | GDP-L-fucose + nLc6Cer → GDP + H+ + VI2Fuc-nLc6 | Golgi apparatus | 2.4.1.69 | FUT2 or FUT1 or ENSCDRG00005017086 | -
HMR_8292 | UDP-N-acetyl-D-galactosamine + VI2Fuc-nLc6 → acgalfucgalacglcgal14acglcgalgluside heparan sulfate + H+ + UDP | Golgi apparatus | 2.4.1.40 | ABO | -
HMR_8293 | acgalfucgalacglcgal14acglcgalgluside heparan sulfate + UDP-galactose → galacgalfucgalacglcgal14acglcgalgluside heparan sulfate + H+ + UDP | Golgi apparatus | 2.4.1.- | B3GNT3 | -
HMR_8294 | galacgalfucgalacglcgal14acglcgalgluside heparan sulfate + GDP-L-fucose → fucgalacgalfucgalacglcgal14acglcgalgluside heparan sulfate + GDP + H+ | Golgi apparatus | 2.4.1.69 | FUT2 or FUT1 or ENSCDRG00005017086 | -
HMR_8295 | fucgalacgalfucgalacglcgal14acglcgalgluside heparan sulfate + UDP-N-acetyl-D-galactosamine → H+ + type IIIAb + UDP | Golgi apparatus | 2.4.1.40 | ABO | -
HMR_8298 | UDP-galactose + VI2Fuc-nLc6 → galfucgalacglcgal14acglcgalgluside heparan sulfate + H+ + UDP | Golgi apparatus | 2.4.1.40 | ABO | -
HMR_8330 | GDP-L-fucose + VI2Fuc-nLc6 → fucfucgalacglcgal14acglcgalgluside heparan sulfate + GDP + H+ | Golgi apparatus | 2.4.1.- | FUT9 | -
HMR_8331 | fucfucgalacglcgal14acglcgalgluside heparan sulfate + GDP-L-fucose → fucfucfucgalacglcgal14acglcgalgluside heparan sulfate + GDP + H+ | Golgi apparatus | 2.4.1.- | FUT9 | -
HMR_8305 | nLc6Cer + UDP-N-acetylglucosamine → H+ + nLc7Cer + UDP | Golgi apparatus | - | B3GNT2 | -
HMR_8306 | nLc7Cer + UDP-galactose → H+ + nLc8Cer + UDP | Golgi apparatus | 2.4.1.- | B3GNT3 | -
HMR_8307 | GDP-L-fucose + nLc8Cer → fucgalacglc13galacglcgal14acglcgalgluside heparan sulfate + GDP + H+ | Golgi apparatus | 2.4.1.- | FUT9 | -
HMR_8308 | fucgalacglc13galacglcgal14acglcgalgluside heparan sulfate + GDP-L-fucose → fucfucgalacglc13galacglcgal14acglcgalgluside heparan sulfate + GDP + H+ | Golgi apparatus | 2.4.1.- | FUT9 | -
HMR_8309 | fucfucgalacglc13galacglcgal14acglcgalgluside heparan sulfate + GDP-L-fucose → fucfucfucgalacglc13galacglcgal14acglcgalgluside heparan sulfate + GDP + H+ | Golgi apparatus | 2.4.1.- | FUT9 | -
HMR_8316 | nLc6Cer + UDP-N-acetylglucosamine → G00077 + H+ + UDP | Golgi apparatus | 2.4.1.150 | GCNT2 | -
HMR_8317 | G00077 [Golgi apparatus] + UDP-galactose [Golgi apparatus] → H+ [cytosol] + iso-nLc8Cer [cytosol] + UDP [Golgi apparatus] | several | 2.4.1.- | B3GNT3 | -
UDP-GlcNac:Betagal Beta-1, 3-N-Acetylglucosaminyltransferase 3, Golgi Apparatus | G00077 + UDP-galactose → H+ + UDP + I-Antigen | Golgi apparatus | - | B3GNT3 | 10072769
Galactoside 2-Alpha-L-Fucosyltransferase 1 | 2 GDP-L-fucose + I-Antigen → fucfucgalacglcgalacglcgal14acglcgalgluside heparan sulfate + 2 GDP + 2 H+ | Golgi apparatus | 2.4.1.69 | FUT1 or ENSCDRG00005017086 | 2118655
HMR_8302 | fucfucgalacglcgalacglcgal14acglcgalgluside heparan sulfate + 2 UDP-galactose → galgalfucfucgalacglcgalacglcgal14acglcgalgluside heparan sulfate + 2 H+ + 2 UDP | Golgi apparatus | 2.4.1.40 | ABO | -
HMR_8332 | GDP-L-fucose + nLc6Cer → GDP + H+ + V3Fuc-nLc6Cer | Golgi apparatus | 2.4.1.- | FUT9 | -
HMR_8333 | GDP-L-fucose + V3Fuc-nLc6Cer → fucfuc132galacglcgal14acglcgalgluside heparan sulfate + GDP + H+ | Golgi apparatus | 2.4.1.- | FUT9 | -
HMR_8334 | GDP-L-fucose + nLc6Cer → GDP + H+ + III3Fuc-nLc6Cer | Golgi apparatus | 2.4.1.- | FUT9 | -
HMR_8337 | CMP-N-acetylneuraminate + nLc6Cer → CMP + H+ + VI3NeuAc-nLc6Cer | Golgi apparatus | 2.4.99.10 | ST3GAL6 | -
HMR_8280 | GDP-L-fucose + lactoneotetraosylceramide → GDP + H+ + type II H glycolipid | Golgi apparatus | 2.4.1.69 | FUT2 or FUT1 or ENSCDRG00005017086 | -
HMR_8281 | type II H glycolipid + UDP-galactose → galfuc12gal14acglcgalgluside heparan sulfate + H+ + UDP | Golgi apparatus | 2.4.1.40 | ABO | -
HMR_8284 | type II H glycolipid + UDP-N-acetyl-D-galactosamine → acgalfuc12gal14acglcgalgluside heparan sulfate + H+ + UDP | Golgi apparatus | 2.4.1.40 | ABO | -
HMR_8285 | acgalfuc12gal14acglcgalgluside heparan sulfate + UDP-galactose → galacgalfuc12gal14acglcgalgluside heparan sulfate + H+ + UDP | Golgi apparatus | 2.4.1.- | B3GNT3 | -
HMR_8286 | galacgalfuc12gal14acglcgalgluside heparan sulfate + GDP-L-fucose → GDP + H+ + type III H glycolipid | Golgi apparatus | 2.4.1.69 | FUT2 or FUT1 or ENSCDRG00005017086 | -
HMR_8288 | type III H glycolipid + UDP-N-acetyl-D-galactosamine → H+ + type III A glycolipid + UDP | Golgi apparatus | 2.4.1.40 | ABO | -
HMR 8287 | GDP-L-fucose + type II H glycolipid → GDP + glycolipid + H+ | Golgi apparatus | 2.4.1.- | FUT9 | -
Alpha- (1, 3)-Fucosyltransferase | GDP-L-fucose + type II H glycolipid → GDP + H+ + Ley Glycolipid | Golgi apparatus | 2.4.1.152 | FUT9 | 10386598
HMR_8322 | GDP-L-fucose + lactoneotetraosylceramide → GDP + H+ + lacto-N-fucopentaosyl-III-ceramide | Golgi apparatus | 2.4.1.- | FUT9 | -
HMR_8325 | CMP-N-acetylneuraminate + lactoneotetraosylceramide → CMP + H+ + sialyl-3-paragloboside | Golgi apparatus | 2.4.99.10 | ST3GAL6 | -
HMR_8326 | GDP-L-fucose + sialyl-3-paragloboside → GDP + H+ + IV3NeuAc,III3Fuc-nLc4Cer | Golgi apparatus | 2.4.1.- | FUT9 | -